Pathway: Histidine metabolism - Shewanella polaris
KEGG pathway spol00340
Organism: Shewanella polaris (Prokaryotes > Bacteria > other Gammaproteobacteria > Shewanella)
Derived from the reference map by orthology, which does not show that the pathway is active here.
Class: Metabolism > Amino acid metabolism

## Histidine biosynthesis, PRPP => histidine (module M00026, complete in this genome)
(1) 5-Phospho-alpha-D-ribose 1-diphosphate <=> 1-(5-Phospho-D-ribosyl)-ATP. 1-(5-Phospho-D-ribosyl)-ATP + Diphosphate <=> ATP + 5-Phospho-alpha-D-ribose 1-diphosphate (R01071, EC 2.4.2.17). Catalysed by ATP phosphoribosyltransferase: hisG (FH971_08475).
(2) 1-(5-Phospho-D-ribosyl)-ATP => Phosphoribosyl-AMP. 1-(5-Phospho-D-ribosyl)-ATP + H2O <=> Phosphoribosyl-AMP + Diphosphate (R04035, EC 3.6.1.31). Catalysed by phosphoribosyl-AMP cyclohydrolase / phosphoribosyl-ATP pyrophosphohydrolase: FH971_08440.
(3) Phosphoribosyl-AMP => 5-(5-Phospho-D-ribosylaminoformimino)-1-(5-phosphoribosyl)-imidazole-4-carboxamide. Phosphoribosyl-AMP + H2O <=> 5-(5-Phospho-D-ribosylaminoformimino)-1-(5-phosphoribosyl)-imidazole-4-carboxamide (R04037, EC 3.5.4.19). Catalysed by phosphoribosyl-AMP cyclohydrolase / phosphoribosyl-ATP pyrophosphohydrolase: FH971_08440.
(4) 5-(5-Phospho-D-ribosylaminoformimino)-1-(5-phosphoribosyl)-imidazole-4-carboxamide <=> N-(5'-Phospho-D-1'-ribulosylformimino)-5-amino-1-(5''-phospho-D-ribosyl)-4-imidazolecarboxamide (R04640, EC 5.3.1.16). Catalysed by phosphoribosylformimino-5-aminoimidazole carboxamide ribotide isomerase: hisA (FH971_08450).
(5) N-(5'-Phospho-D-1'-ribulosylformimino)-5-amino-1-(5''-phospho-D-ribosyl)-4-imidazolecarboxamide => D-erythro-1-(Imidazol-4-yl)glycerol 3-phosphate. N-(5'-Phospho-D-1'-ribulosylformimino)-5-amino-1-(5''-phospho-D-ribosyl)-4-imidazolecarboxamide + L-Glutamine <=> D-erythro-1-(Imidazol-4-yl)glycerol 3-phosphate + 1-(5'-Phosphoribosyl)-5-amino-4-imidazolecarboxamide + L-Glutamate (R04558, EC 4.3.2.10). Catalysed by imidazole glycerol-phosphate synthase subunit HisF: hisF (FH971_08445); imidazole glycerol-phosphate synthase subunit HisH: hisH (FH971_08455).
(6) D-erythro-1-(Imidazol-4-yl)glycerol 3-phosphate => 3-(Imidazol-4-yl)-2-oxopropyl phosphate. D-erythro-1-(Imidazol-4-yl)glycerol 3-phosphate <=> 3-(Imidazol-4-yl)-2-oxopropyl phosphate + H2O (R03457, EC 4.2.1.19). Catalysed by imidazoleglycerol-phosphate dehydratase / histidinol-phosphatase: hisB (FH971_08460).
(7) 3-(Imidazol-4-yl)-2-oxopropyl phosphate <=> L-Histidinol phosphate. L-Histidinol phosphate + 2-Oxoglutarate <=> 3-(Imidazol-4-yl)-2-oxopropyl phosphate + L-Glutamate (R03243, EC 2.6.1.9). Catalysed by histidinol-phosphate aminotransferase: FH971_08465.
(8) L-Histidinol phosphate => L-Histidinol. L-Histidinol phosphate + H2O <=> L-Histidinol + Orthophosphate (R03013, EC 3.1.3.15). Catalysed by imidazoleglycerol-phosphate dehydratase / histidinol-phosphatase: hisB.
(9) L-Histidinol => L-Histidinal. L-Histidinol + NAD+ <=> L-Histidinal + NADH + H+ (R03012, EC 1.1.1.23). Catalysed by histidinol dehydrogenase: hisD (FH971_08470).
(10) L-Histidinal => L-Histidine. L-Histidinal + H2O + NAD+ <=> L-Histidine + NADH + H+ (R01163, EC 1.1.1.23). Catalysed by histidinol dehydrogenase: hisD.

## Further reactions
L-Histidine => Urocanate. L-Histidine <=> Urocanate + Ammonia (R01168, EC 4.3.1.3). Catalysed by histidine ammonia-lyase: FH971_01560.
4-Imidazolone-5-propanoate => N-Formimino-L-glutamate. 4-Imidazolone-5-propanoate + H2O <=> N-Formimino-L-glutamate (R02288, EC 3.5.2.7). Catalysed by imidazolonepropionase: FH971_19930.

## Modules complete in this genome
Histidine biosynthesis, PRPP => histidine (M00026)
